One subsystem of SRR22360834_bin.10 (ParkinsonLab/Chicken_microbiome), a genome-scale metabolic model of Candidatus Heritagella intestinalis: 4 reactions and 3 genes.

- PPi + D-fructose-6-phosphate -> Phosphate + H+ + D-fructose-1,6-bisphosphate in the cytosol. diphosphate:D-fructose-6-phosphate 1-phosphotransferase (EC 2.7.1.90), encoded by k141_36938_1831_755 or k141_50203_1942_989.
- D-Ribulose5-phosphate <-> D-Xylulose5-phosphate in the cytosol. D-Ribulose-5-phosphate 3-epimerase (EC 5.1.3.1), encoded by k141_56029_7986_7369.
- PPi + 6-O-phosphonato-beta-D-fructofuranose -> Phosphate + H+ + 1,6-di-O-phosphonato-beta-D-fructofuranose in the cytosol. diphosphate:beta-D-fructose-6-phosphate 1-phosphotransferase (EC 2.7.1.90), encoded by k141_36938_1831_755 or k141_50203_1942_989.
- L-ribulose-5-phosphate <-> L-Xylulose 5-phosphate in the cytosol. Ribulose Phosphate 3 Epimerase (EC 5.1.3.1), encoded by k141_56029_7986_7369.

Subsystem: pentose phosphate pathway (non-oxidative branch) II